Organism: Daucus carota
Source: MapMan bin assignment (PLAZA 5.0)

Purine transporter (1):
DCAR_026207

Transporter (16):
DCAR_001423, DCAR_001742, DCAR_003881, DCAR_003993, DCAR_007869, DCAR_009876, DCAR_010395, DCAR_014181, DCAR_016499, DCAR_019473, DCAR_020940, DCAR_021561, DCAR_021579, DCAR_024528, DCAR_026119, DCAR_031300

MapMan bin: Solute transport > carrier-mediated transport > APC superfamily > NCS-2 family
Identifier: 24.2.3.3
Parent bin: Solute transport > carrier-mediated transport > APC superfamily
Child terms with annotated genes: Solute transport > carrier-mediated transport > APC superfamily > NCS-2 family > purine transporter (AZG) (1); Solute transport > carrier-mediated transport > APC superfamily > NCS-2 family > solute transporter (NAT) (16)
